RNA biosynthesis > RNA polymerase III-dependent transcription > TFIIIe transcription factor complex > component RPC34
Digitaria exilis, MapMan bin assignment (PLAZA 5.0)

Identifier: 15.4.5.2
Parent bin: RNA biosynthesis > RNA polymerase III-dependent transcription > TFIIIe transcription factor complex

Genes assigned to this bin (1):
- Dexi4A01G0016770
